Cell wall organisation > pectin > rhamnogalacturonan I > modification and degradation > glycosyltransferase (MUCI70)
Citrus clementina, MapMan bin assignment (PLAZA 5.0)

Identifier: 21.3.2.2.5
Parent bin: Cell wall organisation > pectin > rhamnogalacturonan I > modification and degradation

Genes assigned to this bin (2):
- LOC18053530 (uncharacterized LOC18053530)
- LOC18053712 (uncharacterized LOC18053712)
